A KEGG organism pathway
Organism: Cicer arietinum (chickpea) (Eukaryotes > Plants > Eudicots > Pea family)
Derived from the reference map by orthology, which does not show that the pathway is active here.

## Reaction sequence 1
1. alpha-D-Glucose => alpha-D-Glucose 6-phosphate. ATP + alpha-D-Glucose <=> ADP + alpha-D-Glucose 6-phosphate (R01786, EC 2.7.1.1). Catalysed by hexokinase: 101489163, 101489792, 101494379, 101494846, 101500811, 101513398.
2. alpha-D-Glucose 6-phosphate <=> D-Fructose 6-phosphate (R13199, EC 5.3.1.9). Catalysed by glucose-6-phosphate isomerase: 101497574, 101502187.
3. D-Fructose 6-phosphate => D-Fructose 1,6-bisphosphate. ATP + D-Fructose 6-phosphate <=> ADP + D-Fructose 1,6-bisphosphate (R00756, EC 2.7.1.11). Catalysed by 6-phosphofructokinase 1: 101488978, 101491465, 101492135, 101497369, 101498436, 101502189, 101512819, 101514136.
4. D-Fructose 1,6-bisphosphate <=> Glycerone phosphate + D-Glyceraldehyde 3-phosphate (R01068, EC 4.1.2.13). Catalysed by fructose-bisphosphate aldolase, class I: 101494431, aldolase (101496901), 101497227, ALDC (101501462), 101503614, 101514784.
5. Glycerone phosphate <=> D-Glyceraldehyde 3-phosphate. D-Glyceraldehyde 3-phosphate <=> Glycerone phosphate (R01015, EC 5.3.1.1). Catalysed by triosephosphate isomerase (TIM): 101497316, 101508592, 101508638.
6. D-Glyceraldehyde 3-phosphate <=> 3-Phospho-D-glyceroyl phosphate. D-Glyceraldehyde 3-phosphate + Orthophosphate + NAD+ <=> 3-Phospho-D-glyceroyl phosphate + NADH + H+ (R01061, EC 1.2.1.12). Catalysed by glyceraldehyde 3-phosphate dehydrogenase (phosphorylating): 101491257, GAPDH (101491441), 101493264, 101504216.
7. 3-Phospho-D-glyceroyl phosphate <=> 3-Phospho-D-glycerate. ATP + 3-Phospho-D-glycerate <=> ADP + 3-Phospho-D-glyceroyl phosphate (R01512, EC 2.7.2.3). Catalysed by phosphoglycerate kinase: 101504483, 101506568, 101506903.
8. 3-Phospho-D-glycerate <=> 2-Phospho-D-glycerate. 2-Phospho-D-glycerate <=> 3-Phospho-D-glycerate (R01518, EC 5.4.2.11, 5.4.2.12). Catalysed by 2,3-bisphosphoglycerate-dependent phosphoglycerate mutase: 101500018, 101512537; 2,3-bisphosphoglycerate-independent phosphoglycerate mutase: 101512802; 2,3-bisphosphoglycerate-dependent phosphoglycerate mutase: 101509667, 101509990.
9. 2-Phospho-D-glycerate <=> Phosphoenolpyruvate. 2-Phospho-D-glycerate <=> Phosphoenolpyruvate + H2O (R00658, EC 4.2.1.11). Catalysed by enolase 1/2/3: 101489467, 101497047, 101499647, 101509171.
10. Phosphoenolpyruvate => Pyruvate. ATP + Pyruvate <=> ADP + Phosphoenolpyruvate (R00200, EC 2.7.1.40). Catalysed by pyruvate kinase: 101488733, 101489730, 101496170, 101498888, 101501339, 101503841, 101509391, 101509508, 101509608, 101511963, 101512229, 101512861.

## Reaction sequence 2
1. Oxaloacetate => Phosphoenolpyruvate. ATP + Oxaloacetate <=> ADP + Phosphoenolpyruvate + CO2 (R00341, EC 4.1.1.49). Catalysed by phosphoenolpyruvate carboxykinase (ATP): 101503695, 101505828.
2. Phosphoenolpyruvate <=> 2-Phospho-D-glycerate. Reaction R00658 (101489467, 101497047, 101499647, 101509171), as in step 9 of reaction sequence 1.
3. 2-Phospho-D-glycerate <=> 3-Phospho-D-glycerate. Reaction R01518 (101500018, 101512537, 101512802, 101509667, 101509990), as in step 8 of reaction sequence 1.
4. 3-Phospho-D-glycerate <=> 3-Phospho-D-glyceroyl phosphate. Reaction R01512 (101504483, 101506568, 101506903), as in step 7 of reaction sequence 1.
5. 3-Phospho-D-glyceroyl phosphate <=> D-Glyceraldehyde 3-phosphate. Reaction R01061 (101491257, GAPDH, 101493264, 101504216), as in step 6 of reaction sequence 1.
6. D-Glyceraldehyde 3-phosphate <=> Glycerone phosphate. Reaction R01015 (101497316, 101508592, 101508638), as in step 5 of reaction sequence 1.
7. Glycerone phosphate + D-Glyceraldehyde 3-phosphate <=> D-Fructose 1,6-bisphosphate. Reaction R01068 (101494431, aldolase, 101497227, ALDC, 101503614, 101514784), as in step 4 of reaction sequence 1.
8. D-Fructose 1,6-bisphosphate => D-Fructose 6-phosphate. D-Fructose 1,6-bisphosphate + H2O <=> D-Fructose 6-phosphate + Orthophosphate (R00762, EC 3.1.3.11). Catalysed by fructose-1,6-bisphosphatase I: 101493514, 101494346, 101500563, 101513714.

## Reaction sequence 3
1. Pyruvate + Thiamin diphosphate => 2-(alpha-Hydroxyethyl)thiamine diphosphate. Pyruvate + Thiamin diphosphate <=> 2-(alpha-Hydroxyethyl)thiamine diphosphate + CO2 (R00014, EC 1.2.4.1, 4.1.1.1). Catalysed by pyruvate dehydrogenase E1 component subunit alpha: 101493141, 101497839, 101502752, 101514768; pyruvate dehydrogenase E1 component subunit beta: 101502417, 101507207; pyruvate decarboxylase: 101493012, 101496685, 101497155, 101499611, 101505047.
2. 2-(alpha-Hydroxyethyl)thiamine diphosphate + Enzyme N6-(lipoyl)lysine <=> [Dihydrolipoyllysine-residue acetyltransferase] S-acetyldihydrolipoyllysine + Thiamin diphosphate (R03270, EC 1.2.4.1). Catalysed by pyruvate dehydrogenase E1 component subunit alpha: 101493141, 101497839, 101502752, 101514768; pyruvate dehydrogenase E1 component subunit beta: 101502417, 101507207.
3. [Dihydrolipoyllysine-residue acetyltransferase] S-acetyldihydrolipoyllysine <=> Acetyl-CoA + Enzyme N6-(dihydrolipoyl)lysine. Acetyl-CoA + Enzyme N6-(dihydrolipoyl)lysine <=> CoA + [Dihydrolipoyllysine-residue acetyltransferase] S-acetyldihydrolipoyllysine (R02569, EC 2.3.1.12). Catalysed by pyruvate dehydrogenase E2 component (dihydrolipoyllysine-residue acetyltransferase): 101488516, 101492264, 101502335, 101509180.
  Alternative to steps 1-3: Pyruvate => Acetyl-CoA. Pyruvate + CoA + NAD+ <=> Acetyl-CoA + CO2 + NADH + H+ (R00209, EC 1.2.1.104). Catalysed by pyruvate dehydrogenase E1 component subunit alpha: 101493141, 101497839, 101502752, 101514768; pyruvate dehydrogenase E1 component subunit beta: 101502417, 101507207; dihydrolipoyl dehydrogenase: 101489871, 101491485, 101506895; pyruvate dehydrogenase E2 component (dihydrolipoyllysine-residue acetyltransferase): 101488516, 101492264, 101502335, 101509180.
4. Enzyme N6-(dihydrolipoyl)lysine <=> Enzyme N6-(lipoyl)lysine. Enzyme N6-(dihydrolipoyl)lysine + NAD+ <=> Enzyme N6-(lipoyl)lysine + NADH + H+ (R07618, EC 1.8.1.4). Catalysed by dihydrolipoyl dehydrogenase: 101489871, 101491485, 101506895.

## Further reactions
  alpha-D-Glucose <=> beta-D-Glucose (R01602, EC 5.1.3.3). Catalysed by aldose 1-epimerase: 101489028, 101493281, 101514398.
  beta-D-Glucose => beta-D-Glucose 6-phosphate. ATP + beta-D-Glucose <=> ADP + beta-D-Glucose 6-phosphate (R01600, EC 2.7.1.1). Catalysed by hexokinase: 101489163, 101489792, 101494379, 101494846, 101500811, 101513398.
  alpha-D-Glucose 6-phosphate <=> beta-D-Glucose 6-phosphate (R02739, EC 5.1.3.15, 5.3.1.9). Catalysed by glucose-6-phosphate 1-epimerase: 101499665, 101502282, 101506058, 101506359, 101508799, 101510208; glucose-6-phosphate isomerase: 101497574, 101502187.
  alpha-D-Glucose 6-phosphate <=> beta-D-Fructose 6-phosphate (R02740, EC 5.3.1.9). Catalysed by glucose-6-phosphate isomerase: 101497574, 101502187.
  D-Fructose 6-phosphate <=> D-Fructose 1,6-bisphosphate. Diphosphate + D-Fructose 6-phosphate <=> Orthophosphate + D-Fructose 1,6-bisphosphate (R00764, EC 2.7.1.90). Catalysed by diphosphate-dependent phosphofructokinase: 101491165, 101493953, 101514175.
  D-Glyceraldehyde 3-phosphate => 3-Phospho-D-glycerate. D-Glyceraldehyde 3-phosphate + NADP+ + H2O <=> 3-Phospho-D-glycerate + NADPH + H+ (R01058, EC 1.2.1.9). Catalysed by glyceraldehyde-3-phosphate dehydrogenase (NADP+): 101510843.
  2,3-Bisphospho-D-glycerate => 2-Phospho-D-glycerate. 2,3-Bisphospho-D-glycerate + H2O <=> 2-Phospho-D-glycerate + Orthophosphate (R09532, EC 3.1.3.80). Catalysed by multiple inositol-polyphosphate phosphatase / 2,3-bisphosphoglycerate 3-phosphatase: 101507608.
  Pyruvate <=> Phosphoenolpyruvate. ATP + Pyruvate + Orthophosphate <=> AMP + Phosphoenolpyruvate + Diphosphate (R00206, EC 2.7.9.1). Catalysed by pyruvate, orthophosphate dikinase: 101513536.
  Acetate => Acetyl-CoA. ATP + Acetate + CoA <=> AMP + Diphosphate + Acetyl-CoA (R00235, EC 6.2.1.1). Catalysed by acetyl-CoA synthetase: 101494555; acetate/butyrate---CoA ligase: 101508595.
  2-(alpha-Hydroxyethyl)thiamine diphosphate => Acetaldehyde. Acetaldehyde + Thiamin diphosphate <=> 2-(alpha-Hydroxyethyl)thiamine diphosphate (R00755, EC 4.1.1.1). Catalysed by pyruvate decarboxylase: 101493012, 101496685, 101497155, 101499611, 101505047.
  Acetaldehyde <=> Acetate. Acetaldehyde + NAD+ + H2O <=> Acetate + NADH + H+ (R00710, EC 1.2.1.3). Catalysed by aldehyde dehydrogenase (NAD+): 101490532, 101491914, 101492709, 101497113, 101505038, 101510937, 101511680, 101511819, 101515558; aldehyde dehydrogenase family 7 member A1: 101513733.
  (S)-Lactate <=> Pyruvate. (S)-Lactate + NAD+ <=> Pyruvate + NADH + H+ (R00703, EC 1.1.1.27). Catalysed by L-lactate dehydrogenase: 101495118, 101498137.
  Ethanol <=> Acetaldehyde. Ethanol + NADP+ <=> Acetaldehyde + NADPH + H+ (R00746, EC 1.1.1.2). Catalysed by alcohol dehydrogenase (NADP+): 101488690, 101495650, 101498426, 101499451, 101504247, 101508626, 101510508.
  Ethanol <=> Acetaldehyde. Ethanol + NAD+ <=> Acetaldehyde + NADH + H+ (R00754, EC 1.1.1.1). Catalysed by alcohol dehydrogenase: 101497153, 101511406; S-(hydroxymethyl)glutathione dehydrogenase / alcohol dehydrogenase: 101489836, 101496861, 101499075, 101507053, 101510210, 101512499, 101514154; alcohol dehydrogenase class-P: 101488535, 101488883.
  D-Glucose 1-phosphate <=> alpha-D-Glucose 6-phosphate (R00959, EC 5.4.2.2). Catalysed by phosphoglucomutase: 101490273, 101501824.

## Compounds on the reference map, across all species
Pyruvate; Acetyl-CoA; D-Glucose; Acetate; Oxaloacetate; Thiamin diphosphate; Phosphoenolpyruvate; Acetaldehyde; D-Fructose 6-phosphate; D-Glucose 1-phosphate; Glycerone phosphate; D-Glyceraldehyde 3-phosphate; (S)-Lactate; 3-Phospho-D-glycerate; beta-D-Glucose; 3-Phospho-D-glyceroyl phosphate; alpha-D-Glucose; D-Fructose 1,6-bisphosphate; Ethanol; 2-Phospho-D-glycerate; alpha-D-Glucose 6-phosphate; 2,3-Bisphospho-D-glycerate; beta-D-Glucose 6-phosphate; Salicin; 2-(alpha-Hydroxyethyl)thiamine diphosphate; Arbutin; Arbutin 6-phosphate; Salicin 6-phosphate; Enzyme N6-(lipoyl)lysine; Enzyme N6-(dihydrolipoyl)lysine; [Dihydrolipoyllysine-residue acetyltransferase] S-acetyldihydrolipoyllysine

The pathway described above: Glycolysis / Gluconeogenesis - Cicer arietinum (chickpea)
KEGG pathway cam00010
Class: Metabolism > Carbohydrate metabolism

Glycolysis is the process of converting glucose into pyruvate and generating small amounts of ATP (energy) and NADH (reducing power). It is a central pathway that produces important precursor metabolites: six-carbon compounds of glucose-6P and fructose-6P and three-carbon compounds of glycerone-P, glyceraldehyde-3P, glycerate-3P, phosphoenolpyruvate, and pyruvate. Acetyl-CoA, another important precursor metabolite, is produced by oxidative decarboxylation of pyruvate. When the enzyme genes of this pathway are examined in completely sequenced genomes, the reaction steps of three-carbon compounds from glycerone-P to pyruvate form a conserved core module, which is found in almost all organisms and which sometimes contains operon structures in bacterial genomes. Gluconeogenesis is a synthesis pathway of glucose from noncarbohydrate precursors. It is essentially a reversal of glycolysis with minor variations of alternative paths.

## Modules complete in this genome
  Glycolysis, core module involving three-carbon compounds (M00002)
  Gluconeogenesis, oxaloacetate => fructose-6P (M00003)
  Glycolysis (Embden-Meyerhof pathway), glucose => pyruvate (M00001)
  Pyruvate oxidation, pyruvate => acetyl-CoA (M00307)

## Related pathways
  Citrate cycle (TCA cycle); Pentose phosphate pathway; Starch and sucrose metabolism; Pyruvate metabolism; Propanoate metabolism; Carbon fixation by Calvin cycle
